MapMan bin: Protein modification > glycosylation > N-linked glycosylation > dolichol-phosphate biosynthesis > polyprenol reductase (PPRD)
Species: Durio zibethinus
Database: MapMan bin assignment (PLAZA 5.0)
Identifier: 18.1.1.1.1
Parent bin: Protein modification > glycosylation > N-linked glycosylation > dolichol-phosphate biosynthesis

Genes assigned to this bin (2):
- Duzib187G0007
- Duzib248G1248
